# Protein biosynthesis > ribosome biogenesis > large ribosomal subunit (LSU) > LSU proteome > component RPL37

Organism: Miscanthus sinensis
Source: MapMan bin assignment (PLAZA 5.0)

Genes assigned to this bin (5):
- Misin08G328700
- Misin01G331700
- Misin02G318700
- Misin08G005400
- Misin17G220600

Identifier: 17.1.2.1.39
Parent bin: Protein biosynthesis > ribosome biogenesis > large ribosomal subunit (LSU) > LSU proteome
